1433513.3 (emmamglass/ProbioticsAndWomensHealth): Naphthalene degradation
Organism: Streptococcus gwangjuensis
8 reactions and 4 genes.
The model file names no subsystems; reactions are grouped by the subsystem or pathway that their identifiers have in BiGG, VMH, KEGG or MetaCyc, so a group may be only a fragment of its pathway.
Identifiers like sgw:D7D53_07830 are KEGG genes, often of other species, which seem to stand in for this genome's matching genes.

1. Alcohol:Nad+ Oxidoreductase, EC 1.1.1.1
   (2-Naphthyl)methanol + NAD ⇌ 2-Naphthaldehyde + NADH + H+  (cytosol)
   Genes: sgw:D7D53_07830 or std:SPPN_10495 or sgw:D7D53_08255

2. 1-Hydroxymethylnaphthalene:Nad+ Oxidoreductase, EC 1.1.1.1
   1-Naphthalenemethanol + NAD ⇌ 1-Naphthaldehyde + NADH + H+  (cytosol)
   Genes: sgw:D7D53_07830 or std:SPPN_10495 or sgw:D7D53_08255

3. naphthalene,NADH:oxygen oxidoreductase (1,2-hydroxylating), EC 1.14.12.12
   2-Methylnaphthalene + NADH + O2 + H+ → cis-1,2-Dihydroxy-1,2-dihydro-7-methylnaphthalene + NAD  (cytosol)
   Genes: alt:ambt_18035

4. naphthalene,NADH:oxygen oxidoreductase (1,2-hydroxylating), EC 1.14.12.12
   1-Methylnaphthalene + NADH + O2 + H+ → cis-1,2-Dihydroxy-1,2-dihydro-8-methylnaphthalene + NAD  (cytosol)
   Genes: alt:ambt_18035

5. naphthalene,NADH:oxygen oxidoreductase (1,2-hydroxylating), EC 1.14.12.12
   NADH + O2 + H+ + (2-Naphthyl)methanol → cis-1,2-Dihydroxy-1,2-dihydro-7-hydroxymethylnaphthalene + NAD  (cytosol)
   Genes: alt:ambt_18035

6. Salicylate,Nadph:Oxygen Oxidoreductase (5-Hydroxylating), EC 1.14.13.-
   SALC + NADPH + O2 + H+ → Gentisate + H2O + NADP  (cytosol)
   Genes: alt:ambt_18035

7. rxn07523, EC 1.14.13.-, 1.14.13.172
   NADH + O2 + H+ + SALC → H2O + NAD + Gentisate  (cytosol)
   Genes: alt:ambt_18035

8. naphthalene,NADH:oxygen oxidoreductase (1,2-hydroxylating), EC 1.14.12.12
   Naphthalene + NADH + O2 + H+ → cis-1,2-Dihydronaphthalene-1,2-diol + NAD  (cytosol)
   Genes: alt:ambt_18035

Genes: sgw:D7D53_07830, std:SPPN_10495, sgw:D7D53_08255, alt:ambt_18035